Organism: Danio rerio

Inferred computationally, by protein orthology, from the curated human pathway; names of forms and residue numbers follow that pathway's proteins.

Steps, following the curated links (steps without a link are placed after those that make their inputs):

1. choline(out) + n H(+)(in) = choline(in) + n H(+)(out)
2 H+ [mitochondrial matrix] + Cho [cytosol] -> 2 H+ [cytosol] + Cho [mitochondrial matrix]
Catalyst: SLC44A1,2 [mitochondrial outer membrane], choline transmembrane transporter activity
Where:
  Cho = choline
  SLC44A1,2 = any of slc44a1a, slc44a2 (zgc:63569)
Evidence (PubMed): 19236841, 19357133
Follows, from another pathway: CTL1-5 can mediate the uptake of choline
Leads to: step 2

2. CHDH oxidises Cho to BETALD
Cho + hydrogen acceptor -> hydrogen donor + BETALD
Location: mitochondrial matrix
Catalyst: CHDH [mitochondrial inner membrane], choline dehydrogenase activity (EC 1.1.99.1)
Where:
  BETALD = betaine aldehyde
Evidence (PubMed): 14429690, 12951056
Leads to: step 3

3. ALDH7A1 oxidises BETALD to BET
NAD + BETALD + H2O -> 2 H+ + BET + NADH
Location: mitochondrial matrix
Catalyst: ALDH7A1 homologue Q803R9, betaine-aldehyde dehydrogenase (NAD+) activity (EC 1.2.1.8)
Where:
  BET = glycine betaine
Evidence (PubMed): 20207735
Leads to: step 4

4. BET translocates from mitochondrial matrix to cytosol
BET [mitochondrial matrix] + Na+ [mitochondrial matrix] -> Na+ [cytosol] + BET [cytosol]
Catalyst: slc22a21(1-551) [mitochondrial outer membrane], amino-acid betaine transmembrane transporter activity
Evidence (PubMed): 33124720, 10966938, 16729965
Leads to: step 5

5. Remethylation of homocysteine via betaine degradation
BET + HCYS -> L-Met + DMGLY
Location: cytosol
Catalyst: BHMT:Zn2+ tetramer, betaine-homocysteine S-methyltransferase activity (EC 2.1.1.5)
Where:
  HCYS = L-homocysteine zwitterion
  L-Met = L-methionine zwitterion
  DMGLY = N,N-dimethylglycine zwitterion
  BHMT:Zn2+ tetramer = complex of 4 BHMT:Zn2+
  BHMT:Zn2+ = complex of Zn2+, BHMT
Evidence (PubMed): 18457970
Follows, from another pathway: AHCY:NAD+ tetramer hydrolyses AdoHcy
Leads on, in another pathway, to: MAT1A multimers transfer Ado from ATP to L-Met

6. SARDH:FAD oxidatively demethylates SARC to Gly
H+ + SARC + THFpolyGlu + FAD -> Gly + FADH2 + MeTHFpolyGlu
Location: mitochondrial matrix
Catalyst: SARDH:FAD, sarcosine dehydrogenase activity (EC 1.5.8.3)
Where:
  SARC = sarcosine zwitterion
  THFpolyGlu = (6S)-5,6,7,8-tetrahydrofolyl-poly(gamma-glutamate) macromolecule
  Gly = glycine zwitterion
  MeTHFpolyGlu = (6R)-5,10-methylenetetrahydrofolate poly(gamma-L-glutamate) macromolecule
  SARDH:FAD = complex of SARDH, FAD
Evidence (PubMed): 22825317, 10444331, 6163778
Leads on, in another pathway, to: PXLP-K280-SHMT2 tetramer transfers CH2OH group to Gly to form L-Ser

Genes (7): Q803R9, bhmt, chdh, sardh, slc22a21, slc44a1a, zgc:63569

Name of the pathway: Choline catabolism
Reactome R-DRE-6798163; GO: choline catabolic process (GO:0042426)

Parent pathway: Amino acid and derivative metabolism

Evidence (PubMed): 22483274, 20446114